Gut microbiome atlas model msp_0606: Reactions with no subsystem (part 1 of 2)
Organism: unclassified Ruminococcus (metagenomic species pangenome msp_0606)
425 reactions.

1. Triphosphate phosphohydrolase, EC 3.6.1.25, 3.6.1.1
   Phosphate + PPi => H2O + Triphosphate  (cytosol)

2. ATP:polyphosphate phosphotransferase, EC 2.7.4.1
   ADP + H+ + Triphosphate => ATP + PPi  (cytosol)

3. adenylate kinase (Inorganic triphosphate), EC 2.7.4.3
   AMP + H+ + Triphosphate <=> ADP + PPi  (cytosol)

4. Adenosine 3',5'-bisphosphate 3'(2')-phosphohydrolase, EC 3.1.3.7
   H2O + Adenosine 3-5-bisphosphate => Phosphate + AMP + H+  (cytosol)

5. S-Adenosyl-L-homocysteine aminohydrolase, EC 3.5.4.28
   NH3 + S-Inosyl-L-homocysteine => H2O + S-Adenosyl-homocysteine + H+  (cytosol)

6. S-Adenosyl-L-methionine:uroporphyrin-III C-methyltransferase, EC 2.1.1.107
   2 S-Adenosyl-L-methionine + 2 H+ + Uroporphyrin III <=> 2 S-Adenosyl-homocysteine + Sirohydrochlorin  (cytosol)

7. uroporphyrinogen methyltransferase, EC 2.1.1.107
   2 S-Adenosyl-L-methionine + UroporphyrinogenIII <=> 2 S-Adenosyl-homocysteine + 4 H+ + Sirohydrochlorin  (cytosol)

8. sirohydrochlorin ferrochelatase
   Fe2+ + Sirohydrochlorin <=> 2 H+ + Siroheme  (cytosol)

9. Biomass_Bacteria
   54.613 H2O + 59.98 ATP + 0.001787 NAD + 4.5e-05 NADH + 0.000335 NADPH + 0.000112 NADP + 0.000168 CoA + 0.01128 NH3 + 0.000223 FAD + 0.000223 Pyridoxal phosphate + 0.000223 S-Adenosyl-L-methionine + 0.000279 Acetyl-CoA + 0.2557 L-Glutamate + 0.000223 Heme + 0.003008 Mn2+ + 0.5953 Glycine + 0.003008 Zn2+ + 0.4991 L-Alanine + 0.2091 GTP + 0.3334 L-Lysine + 0.2342 L-Aspartate + 0.000223 GSH + 0.00376 Sulfate + 0.2874 L-Arginine + 0.1298 CTP + 0.2557 L-Glutamine + 0.2097 L-Serine + 0.000223 TPP + 0.003008 Cu2+ + 0.1493 L-Methionine + 0.1401 UTP + 0.004512 Ca2+ + 0.05523 L-Tryptophan + 0.18 L-Phenylalanine + 0.134 L-Tyrosine + 3.1e-05 Malonyl-CoA + 9.8e-05 Succinyl-CoA + 0.08899 L-Cysteine + 0.000223 Tetrahydrofolate + 0.004512 Cl- + 0.4378 L-Leucine + 0.02481 dATP + 0.03327 Putrescine + 0.0921 L-Histidine + 0.000223 5-10-Methylenetetrahydrofolate + 0.2148 L-Proline + 0.2342 L-Asparagine + 0.003008 Co2+ + 0.4119 L-Valine + 0.2465 L-Threonine + 0.000223 10-Formyltetrahydrofolate + 0.000223 Chorismate + 0.000223 Riboflavin + 0.02561 dGTP + 0.007519 Mg + 0.006744 Spermidine + 0.2823 L-Isoleucine + 0.000223 5-Methyltetrahydrofolate + 0.02561 dCTP + 0.02481 TTP + 0.000223 Siroheme + 5.5e-05 Bactoprenyl diphosphate + 0.006767 Fe2+ + 0.006767 fe3 + 0.001345 two linked disacharide tripeptide murein units (uncrosslinked, middle of chain) + 0.000605 two disacharide linked murein units, tripeptide crosslinked tetrapeptide (A2pm->D-ala) (middle of chain) + 0.005381 two linked disacharide tetrapeptide murein units (uncrosslinked, middle of chain) + 0.005448 two disacharide linked murein units, tetrapeptide corsslinked tetrapeptide (A2pm->D-ala) (middle of chain) + 0.000673 three disacharide linked murein units (tetrapeptide crosslinked tetrapeptide (A2pm->D-ala) & tetrapeptide corsslinked tetrapeptide (A2pm->D-ala)) (middle of chain) => 59.81 ADP + 58.8062 Phosphate + 0.7498 PPi + 59.81 H+ + Biomass  (cytosol)

10. D-Glucose-6-phosphate ketol-isomerase, EC 5.3.1.9
   D-glucose-6-phosphate <=> D-fructose-6-phosphate  (cytosol)

11. Pyrophosphate:D-fructose-6-phosphate 1-phosphotransferase, EC 2.7.1.90
   PPi + D-fructose-6-phosphate => Phosphate + H+ + D-fructose-1,6-bisphosphate  (cytosol)

12. CTP:D-fructose-6-phosphate 1-phosphotransferase, EC 2.7.1.11
   CTP + D-fructose-6-phosphate => CDP + D-fructose-1,6-bisphosphate  (cytosol)

13. CTP:pyruvate O2-phosphotransferase, EC 2.7.1.40
   Phosphoenolpyruvate + CDP => Pyruvate + CTP  (cytosol)

14. Cystathionine L-homocysteine-lyase (deaminating), EC 4.4.1.8
   H2O + Cystathionine <=> NH3 + Pyruvate + Homocysteine  (cytosol)

15. 2-Acetolactate pyruvate-lyase (carboxylating), EC 2.2.1.6
   TPP + ALCTT <=> Pyruvate + 2-Hydroxyethyl-ThPP  (cytosol)

16. rxn05938, EC 1.2.7.1
   CoA + Pyruvate + Oxidizedferredoxin => CO2 + Acetyl-CoA + H+ + Reducedferredoxin  (cytosol)

17. Acetyl-CoA:maltose O-acetyltransferase, EC 2.3.1.79
   Acetyl-CoA + Maltose => CoA + Acetyl-maltose  (cytosol)

18. Acyl-CoA:beta-D-galactoside 6-acetyltransferase, EC 2.3.1.18
   Acetyl-CoA + beta-D-Galactoside => CoA + 6-Acetyl-beta-D-galactoside  (cytosol)

19. Acetyl-CoA:carbon-dioxide ligase (ADP-forming), EC 6.4.1.2
   Acetyl-CoA + Carboxybiotin-carboxyl-carrier protein => Malonyl-CoA + Holo-[carboxylase]  (cytosol)

20. biotin-carboxyl-carrier-protein:carbon-dioxide ligase (ADP-forming), EC 6.3.4.14
   ATP + H2CO3 + Holo-[carboxylase] <=> ADP + Phosphate + H+ + Carboxybiotin-carboxyl-carrier protein  (cytosol)

21. D-glucose O-acetyltransferase, EC 2.3.1.79
   Acetyl-CoA + D-Glucose => CoA + 6-Acetyl-D-glucose  (cytosol)

22. Spermidine acetyltransferase (N8), EC 2.3.1.57
   Acetyl-CoA + Spermidine => CoA + H+ + N8-Acetylspermidine  (cytosol)

23. Spermidine acetyltransferase (spermine), EC 2.3.1.57
   2 Acetyl-CoA + Spermine => 2 CoA + 2 H+ + N1,N12-Diacetylspermine  (cytosol)

24. alpha-ketoglutarate:CoA ligase, EC 4.1.3.-
   Acetyl-CoA + 2-Oxoglutarate => CoA + H+ + trans-homoaconitate  (cytosol)

25. Acetyl-CoA:histone acetyltransferase, EC 2.3.1.48
   Acetyl-CoA + Histone-L-lysine => CoA + Acetylhistone  (cytosol)

26. acetyl-CoA:phosphinothricin N-acetyltransferase, EC 2.3.1.183
   Acetyl-CoA + Phosphinothricin <=> CoA + N-Acetylphinothricin  (cytosol)

27. L-Glutamate:ferredoxin oxidoreductase (transaminating), EC 1.4.7.1
   2 L-Glutamate + Oxidizedferredoxin <=> 2-Oxoglutarate + L-Glutamine + 2 H+ + Reducedferredoxin  (cytosol)

28. Oxalosuccinate:NADP+ oxidoreductase (decarboxylating), EC 1.1.1.42
   NADPH + CO2 + 2-Oxoglutarate => NADP + 2 H+ + Oxalosuccinate  (cytosol)

29. 2-oxoglutarate synthase (rev), EC 1.2.7.3
   CO2 + H+ + Succinyl-CoA + Reducedferredoxin <=> CoA + 2-Oxoglutarate + Oxidizedferredoxin  (cytosol)

30. rxn11732, EC 1.1.1.95
   NADH + 2-Oxoglutarate + H+ => NAD + 2-Hydroxyglutarate  (cytosol)

31. Reduced ferredoxin:H+ oxidoreductase, EC 1.12.7.2
   2 Oxidizedferredoxin + H2 => 2 H+ + 2 Reducedferredoxin  (cytosol)

32. Hydrogen-sulfide:ferredoxin oxidoreductase, EC 1.8.7.1
   7 H+ + Sulfite + 3 Reducedferredoxin => 3 H2O + H2S + 3 Oxidizedferredoxin  (cytosol)

33. Ferredoxin:NADP+ oxidoreductase, EC 1.18.1.2
   NADP + H+ + Reducedferredoxin <=> NADPH + Oxidizedferredoxin  (cytosol)

34. 2-oxobutanoate:ferredoxin 2-oxidoreductase (CoA-propionylating), EC 1.2.7.1, 1.2.7.2
   CoA + 2-Oxobutyrate + Oxidizedferredoxin <=> CO2 + H+ + Propionyl-CoA + Reducedferredoxin  (cytosol)

35. 3-(indol-3-yl)pyruvate:ferredoxin oxidoreductase, EC 1.2.7.8
   CO2 + H+ + S-2-(Indol-3-yl)acetyl-CoA + Reducedferredoxin => CoA + Indolepyruvate + Oxidizedferredoxin  (cytosol)

36. Hydrogen-sulfide:ferredoxin oxidoreductase, EC 1.8.7.1
   3 H2O + Selenide + 6 Oxidizedferredoxin <=> 6 H+ + Selenite + 6 Reducedferredoxin  (cytosol)

37. AMP,sulfite:(acceptor) oxidoreductase, EC 1.8.99.2
   AMP + Cytochrome c3+ + Selenite => 2 H+ + Cytochrome c2+ + Adenylylselenate  (cytosol)

38. AMP,sulfite:(acceptor) oxidoreductase, EC 1.8.99.2
   2 Cytochrome c2+ + Adenylylselenate => AMP + 2 Cytochrome c3+ + Selenite  (cytosol)

39. ATP:adenylylsulfate 3'-phosphotransferase, EC 2.7.1.25
   ATP + Adenylylselenate <=> ADP + H+ + 3'-Phosphoadenylylselenate  (cytosol)

40. Phosphoenolpyruvate:protein-L-histidine N-pros-phosphotransferase, EC 2.7.3.9
   Pyruvate + H+ + Protein N-pros-phosphohistidine => Phosphoenolpyruvate + Protein histidine  (cytosol)

41. UTP:pyruvate O2-phosphotransferase, EC 2.7.1.40
   UDP + Phosphoenolpyruvate => Pyruvate + UTP  (cytosol)

42. PDH2, EC 1.2.7.1
   CoA + Pyruvate + FMN + H+ => CO2 + Acetyl-CoA + FMNH2  (cytosol)

43. TMDSf, EC 2.1.1.45
   5-10-Methylenetetrahydrofolate + dUMP + FMNH2 <=> FMN + Tetrahydrofolate + dTMP  (cytosol)

44. 5,6,7,8-Tetrahydrofolate:NAD+ oxidoreductase, EC 1.5.1.3
   NAD + Tetrahydrofolate => NADH + 3 H+ + Folate  (cytosol)

45. 5,6,7,8-Tetrahydrofolate:NADP+ oxidoreductase, EC 1.5.1.3
   NADP + Tetrahydrofolate => NADPH + 3 H+ + Folate  (cytosol)

46. rxn90004, EC 2.7.1.40
   Pyruvate + dCTP <=> Phosphoenolpyruvate + dCDP  (cytosol)

47. ITP:pyruvate O2-phosphotransferase, EC 2.7.1.40
   Phosphoenolpyruvate + IDP => Pyruvate + ITP  (cytosol)

48. rxn90005, EC 2.7.1.40
   Pyruvate + TTP <=> Phosphoenolpyruvate + dTDP  (cytosol)

49. ITP:D-fructose-6-phosphate 1-phosphotransferase, EC 2.7.1.11
   ITP + D-fructose-6-phosphate => IDP + D-fructose-1,6-bisphosphate  (cytosol)

50. adentylate kinase (ITP), EC 2.7.4.3
   AMP + ITP <=> ADP + IDP  (cytosol)

51. ITP:Sedoheptulose 7-phosphate 1-phosphotransferase, EC 2.7.1.11
   ITP + Sedoheptulose7-phosphate => IDP + Sedoheptulose 1,7-bisphosphate  (cytosol)

52. UTP:D-fructose-6-phosphate 1-phosphotransferase, EC 2.7.1.11
   UTP + D-fructose-6-phosphate => UDP + D-fructose-1,6-bisphosphate  (cytosol)

53. UTP:Sedoheptulose 7-phosphate 1-phosphotransferase, EC 2.7.1.11
   UTP + Sedoheptulose7-phosphate => UDP + Sedoheptulose 1,7-bisphosphate  (cytosol)

54. UDP-N-acetylglucosamine diphosphorylase, EC 2.7.7.23
   UTP + N-Acetyl-D-glucosamine1-phosphate <=> PPi + UDP-N-acetyl-D-galactosamine  (cytosol)

55. (S)-2-Aceto-2-hydroxybutanoate pyruvate-lyase (carboxylating), EC 2.2.1.6
   2-Oxobutyrate + 2-Hydroxyethyl-ThPP => TPP + 2-Aceto-2-hydroxybutanoate  (cytosol)

56. D-xylulose-5-phosphate:thiamin diphosphate, EC 2.2.1.1, 2.2.1.3
   TPP + D-Xylulose5-phosphate <=> Glyceraldehyde3-phosphate + 2-(1,2-Dihydroxyethyl)-TPP  (cytosol)

57. D-Sedoheptulose-7-phosphate:thiamin diphosphate, EC 2.2.1.1
   TPP + Sedoheptulose7-phosphate <=> ribose-5-phosphate + 2-(1,2-Dihydroxyethyl)-TPP  (cytosol)

58. CTP:Sedoheptulose 7-phosphate 1-phosphotransferase, EC 2.7.1.11
   CTP + Sedoheptulose7-phosphate => CDP + Sedoheptulose 1,7-bisphosphate  (cytosol)

59. CDP-diacylglycerol synthetase (n-C12:0), EC 2.7.7.41
   CTP + 1,2-didodecanoyl-sn-glycerol 3-phosphate <=> PPi + CDP-1,2-didodecanoylglycerol  (cytosol)

60. Phosphatidylglycerol synthase (n-C12:0), EC 2.7.8.5
   Glycerol-3-phosphate + CDP-1,2-didodecanoylglycerol <=> CMP + Phosphatidylglycerophosphate didodecanoyl  (cytosol)

61. CDP-diacylglycerol synthetase (n-C14:0), EC 2.7.7.41
   CTP + 1,2-ditetradecanoyl-sn-glycerol 3-phosphate <=> PPi + CDP-1,2-ditetradecanoylglycerol  (cytosol)

62. Phosphatidylglycerol synthase (n-C14:0), EC 2.7.8.5
   Glycerol-3-phosphate + CDP-1,2-ditetradecanoylglycerol <=> CMP + Phosphatidylglycerophosphate ditetradecanoyl  (cytosol)

63. CDP-diacylglycerol synthetase (n-C14:1), EC 2.7.7.41
   CTP + 1,2-ditetradec-7-enoyl-sn-glycerol 3-phosphate <=> PPi + CDP-1,2-ditetradec-7-enoylglycerol  (cytosol)

64. Phosphatidylglycerol synthase (n-C14:1), EC 2.7.8.5
   Glycerol-3-phosphate + CDP-1,2-ditetradec-7-enoylglycerol <=> CMP + Phosphatidylglycerophosphate ditetradec-7-enoyl  (cytosol)

65. CDP-diacylglycerol synthetase (n-C16:0), EC 2.7.7.41
   CTP + 1,2-dihexadecanoyl-sn-glycerol 3-phosphate <=> PPi + CDP-1,2-dihexadecanoylglycerol  (cytosol)

66. Phosphatidylglycerol synthase (n-C16:0), EC 2.7.8.5
   Glycerol-3-phosphate + CDP-1,2-dihexadecanoylglycerol => CMP + Phosphatidylglycerophosphate dihexadecanoyl  (cytosol)

67. CDP-diacylglycerol synthetase (n-C16:1), EC 2.7.7.41
   CTP + 1,2-dihexadec-9-enoyl-sn-glycerol 3-phosphate <=> PPi + CDP-1,2-dihexadec-9-enoylglycerol  (cytosol)

68. Phosphatidylglycerol synthase (n-C16:1), EC 2.7.8.5
   Glycerol-3-phosphate + CDP-1,2-dihexadec-9-enoylglycerol <=> CMP + Phosphatidylglycerophosphate dihexadec-9-enoyl  (cytosol)

69. CDP-diacylglycerol synthetase (n-C18:0), EC 2.7.7.41
   CTP + 1,2-dioctadecanoyl-sn-glycerol 3-phosphate <=> PPi + CDP-1,2-dioctadecanoylglycerol  (cytosol)

70. Phosphatidylglycerol synthase (n-C18:0), EC 2.7.8.5
   Glycerol-3-phosphate + CDP-1,2-dioctadecanoylglycerol <=> CMP + Phosphatidylglycerophosphate dioctadecanoyl  (cytosol)

71. CDP-diacylglycerol synthetase (n-C18:1), EC 2.7.7.41
   CTP + 1,2-dioctadec-11-enoyl-sn-glycerol 3-phosphate <=> PPi + CDP-1,2-dioctadec-11-enoylglycerol  (cytosol)

72. Phosphatidylglycerol synthase (n-C18:1), EC 2.7.8.5
   Glycerol-3-phosphate + CDP-1,2-dioctadec-11-enoylglycerol <=> CMP + Phosphatidylglycerophosphate dioctadec-11-enoyl  (cytosol)

73. ribonucleoside-triphosphate reductase (CTP) (flavodoxin)
   CTP + flavodoxin (reduced) <=> H2O + dCTP + flavodoxin (oxidized)  (cytosol)

74. flavodoxin reductase (NADPH), EC 1.18.1.2
   NADPH + H+ + flavodoxin (oxidized) <=> NADP + flavodoxin (reduced)  (cytosol)

75. ribonucleoside-triphosphate reductase (ATP) (flavodoxin)
   ATP + flavodoxin (reduced) <=> H2O + dATP + flavodoxin (oxidized)  (cytosol)

76. rxn90003, EC 2.7.2.3
   H+ + dATP + 3-Phosphoglycerate <=> dADP + 1,3-Bisphospho-D-glycerate  (cytosol)

77. rxn90002, EC 2.7.2.3
   H+ + 3-Phosphoglycerate + dGTP <=> 1,3-Bisphospho-D-glycerate + dGDP  (cytosol)

78. mevalonate kinase (ctp), EC 2.7.1.36
   CTP + Mevalonic acid => CDP + 5-phosphomevalonate  (cytosol)

79. phosphopantothenate-cysteine ligase, EC 6.3.2.5
   CTP + L-Cysteine + 4-phosphopantothenate => Phosphate + H+ + CDP + (R)-4'-Phosphopantothenoyl-L-cysteine  (cytosol)

80. isoheptadecanoyl-phosphatidate cytidylyltransferase, EC 2.7.7.41
   CTP + 1,2-diisoheptadecanoyl-sn-glycerol 3-phosphate <=> PPi + CDP-1,2-diisoheptadecanoylglycerol  (cytosol)

81. isoheptadecanoyl-CDPdiacylglycerol:sn-glycerol-3-phosphate 3-phosphatidyltransferase, EC 2.7.8.5
   Glycerol-3-phosphate + CDP-1,2-diisoheptadecanoylglycerol => CMP + Diisoheptadecanoylphosphatidylglycerophosphate  (cytosol)

82. anteisoheptadecanoyl-phosphatidate cytidylyltransferase, EC 2.7.7.41
   CTP + 1,2-dianteisoheptadecanoyl-sn-glycerol 3-phosphate <=> PPi + CDP-1,2-dianteisoheptadecanoylglycerol  (cytosol)

83. anteisoheptadecanoyl-CDPdiacylglycerol:sn-glycerol-3-phosphate 3-phosphatidyltransferase, EC 2.7.8.5
   Glycerol-3-phosphate + CDP-1,2-dianteisoheptadecanoylglycerol => CMP + Dianteisoheptadecanoylphosphatidylglycerophosphate  (cytosol)

84. isotetradecanoyl-phosphatidate cytidylyltransferase, EC 2.7.7.41
   CTP + 1,2-diisotetradecanoyl-sn-glycerol 3-phosphate <=> PPi + CDP-1,2-diisotetradecanoylglycerol  (cytosol)

85. isotetradecanoyl-CDPdiacylglycerol:sn-glycerol-3-phosphate 3-phosphatidyltransferase, EC 2.7.8.5
   Glycerol-3-phosphate + CDP-1,2-diisotetradecanoylglycerol => CMP + Diisotetradecanoylphosphatidylglycerophosphate  (cytosol)

86. isopentadecanoyl-phosphatidate cytidylyltransferase, EC 2.7.7.41
   CTP + 1,2-diisopentadecanoyl-sn-glycerol 3-phosphate <=> PPi + CDP-1,2-diisopentadecanoylglycerol  (cytosol)

87. isopentadecanoyl-CDPdiacylglycerol:sn-glycerol-3-phosphate 3-phosphatidyltransferase, EC 2.7.8.5
   Glycerol-3-phosphate + CDP-1,2-diisopentadecanoylglycerol => CMP + Diisopentadecanoylphosphatidylglycerophosphate  (cytosol)

88. anteisopentadecanoyl-phosphatidate cytidylyltransferase, EC 2.7.7.41
   CTP + 1,2-dianteisopentadecanoyl-sn-glycerol 3-phosphate <=> PPi + CDP-1,2-dianteisopentadecanoylglycerol  (cytosol)

89. anteisopentadecanoyl-CDPdiacylglycerol:sn-glycerol-3-phosphate 3-phosphatidyltransferase, EC 2.7.8.5
   Glycerol-3-phosphate + CDP-1,2-dianteisopentadecanoylglycerol => CMP + Dianteisopentadecanoylphosphatidylglycerophosphate  (cytosol)

90. isohexadecanoyl-phosphatidate cytidylyltransferase, EC 2.7.7.41
   CTP + 1,2-diisohexadecanoyl-sn-glycerol 3-phosphate <=> PPi + CDP-1,2-diisohexadecanoylglycerol  (cytosol)

91. isohexadecanoyl-CDPdiacylglycerol:sn-glycerol-3-phosphate 3-phosphatidyltransferase, EC 2.7.8.5
   Glycerol-3-phosphate + CDP-1,2-diisohexadecanoylglycerol => CMP + Diisohexadecanoylphosphatidylglycerophosphate  (cytosol)

92. D-Mannose-6-phosphate ketol-isomerase, EC 5.3.1.8
   D-mannose-6-phosphate <=> D-fructose-6-phosphate  (cytosol)

93. Dethiobiotin:sulfur sulfurtransferase, EC 2.8.1.6
   2 S + Dethiobiotin => BIOT + H2S  (cytosol)

94. Biotin:apo-[acetyl-CoA:carbondioxide ligase (ADP-forming)] ligase, EC 6.3.4.15
   ATP + H+ + BIOT + Apo-[acetyl-CoA carboxylase] => PPi + AMP + Holo-[acetyl-CoA carboxylase]  (cytosol)

95. 5-Methyltetrahyfrofolate:(acceptor) oxidoreductase, EC 1.5.1.20, 1.7.99.5
   5-10-Methylenetetrahydrofolate + FADH2 <=> FAD + 5-Methyltetrahydrofolate  (cytosol)

96. S-(5-deoxy-D-ribos-5-yl)-L-homocysteine homocysteine-lyase, EC 4.4.1.21
   H2O + S-Ribosylhomocysteine => D-Ribose + Homocysteine  (cytosol)

97. citrate hydro-lyase, EC 4.2.1.3
   Citrate <=> Isocitrate  (cytosol)

98. Cellobiose 2-epimerase, EC 5.1.3.11
   CELB <=> D-Glucosyl-D-mannose  (cytosol)

99. 10-Formyltetrahydrofolate:L-glutamate ligase (ADP-forming), EC 6.3.2.12, 6.3.2.17
   ATP + L-Glutamate + 10-Formyltetrahydrofolate => ADP + Phosphate + H+ + 10-Formyl-THF-L-glutamate  (cytosol)

100. 10-Formyltetrahydrofolyl L-glutamate:L-glutamate gamma-ligase, EC 6.3.2.17
   ATP + L-Glutamate + 10-Formyl-THF-L-glutamate => ADP + Phosphate + H+ + 10-Formyl-THF-polyglutamate  (cytosol)

101. Lactose 6-phosphate galactohydrolase, EC 3.2.1.23
   H2O + Lactose-6-phosphate => Phosphate + H+ + LACT  (cytosol)

102. Lactose galactohydrolase, EC 3.2.1.108, 3.2.1.23
   H2O + LACT => D-Glucose + Galactose  (cytosol)

103. xylose isomerase, EC 5.3.1.5
   D-Glucose <=> D-Fructose  (cytosol)

104. ATP:D-fructose 6-phosphotransferase, EC 2.7.1.1, 2.7.1.4
   ATP + D-Fructose => ADP + D-fructose-6-phosphate  (cytosol)

105. Amylomaltase (maltohexaose), EC 2.4.1.25
   Maltose + Maltohexaose <=> D-Glucose + Maltoheptaose  (cytosol)

106. Glucokinase, EC 2.7.1.2
   ATP + D-Glucose => ADP + beta-D-Glucose 6-phosphate  (cytosol)

107. beta-glucosidase (methyl-alpha-D-glucoside), EC 3.2.1.21
   H2O + alpha-Methyl-D-glucoside <=> D-Glucose + Methanol  (cytosol)

108. beta-glucosidase, EC 3.2.1.21
   H2O + beta-Methylglucoside <=> D-Glucose + Methanol  (cytosol)

109. Protein-L-glutamate-O4-methyl-ester acylhydrolase, EC 3.1.1.61
   H2O + Protein glutamate methyl ester <=> H+ + Methanol + Protein glutamate  (cytosol)

110. S-Adenosyl-L-methionine:protein-L-glutamate O-methyltransferase, EC 2.1.1.80
   S-Adenosyl-L-methionine + Protein glutamate => S-Adenosyl-homocysteine + Protein glutamate methyl ester  (cytosol)

111. aldose-1-epimerase, EC 5.1.3.3
   beta D-Galactose <=> Galactose  (cytosol)

112. N-Acyl-O-acetylneuraminate O-acetylesterase, EC 3.1.1.53
   H2O + N-Acetyl-O-acetylneuraminate => Acetate + H+ + Neu5Ac  (cytosol)

113. O-Acetylhomoserine succinate-lyase (adding cysteine), EC 2.5.1.48
   Selenocysteine + O-Acetylhomoserine <=> Acetate + H+ + Selenocystathionine  (cytosol)

114. Selenocystathionine Lysteine-lyase (deaminating), EC 4.4.1.1
   H2O + Selenocystathionine <=> NH3 + 2-Oxobutyrate + Selenocysteine  (cytosol)

115. Pyrimidine-nucleoside:orthophosphate alpha-D-ribosyltransferase, EC 2.4.2.2
   Phosphate + N-D-Ribosylpyrimidine <=> Pyrimidine + Ribose 1-phosphate  (cytosol)

116. Purine nucleoside:orthophosphate ribosyltransferase, EC 2.4.2.1
   Phosphate + H+ + Nebularine <=> Purine + Ribose 1-phosphate  (cytosol)

117. Shikimate:NADP+ 5-oxidoreductase, EC 1.1.1.25
   NADPH + H+ + 5-Dehydroshikimate => NADP + Shikimate  (cytosol)

118. O-Succinyl-L-homoserine succinate-lyase (adding cysteine), EC 2.5.1.48, 4.2.99.9
   Succinate + Cystathionine <=> L-Cysteine + O-Succinyl-L-homoserine  (cytosol)

119. thiazole phosphate synthesis (xylulose 5-phosphate), yeast-specific
   Glycine + H+ + L-Cysteine + D-Xylulose5-phosphate + O-Acetyl-L-homoserine => 3 H2O + CO2 + NH3 + Pyruvate + Acetate + GABA + 4-Methyl-5--2-phosphoethyl-thiazole  (cytosol)

120. (R)-10-Hydroxystearate 10-hydro-lyase, EC 4.2.1.53
   H2O + Oleate => (R)-10-Hydroxystearate  (cytosol)

121. D-O-Phosphoserine phosphohydrolase, EC 3.1.3.3
   H2O + D-O-Phosphoserine => Phosphate + H+ + D-Serine  (cytosol)

122. 2-Acetolactate methylmutase, EC 5.4.99.3, 1.1.1.86
   2-Oxo-3-hydroxyisovalerate => ALCTT  (cytosol)

123. (2R,3S)-2,3-dimethylmalate hydro-lyase (dimethylmaleate-forming), EC 4.2.1.85
   (2R,3S)-2,3-Dimethylmalate <=> H2O + Dimethylmaleic acid  (cytosol)

124. 3',5'-Cyclic-nucleotide 5'-nucleotidohydrolase, EC 3.1.4.17
   H2O + 3',5'-Cyclic nucleotide => Nucleoside 5'-phosphate  (cytosol)

125. Galactosylglycerol galactohydrolase, EC 3.2.1.23
   H2O + Galactosylglycerol => Glycerol + Galactose  (cytosol)

126. Digalactosylceramide galactohydrolase, EC 3.2.1.22
   H2O + Digalactosylceramide => Galactose + Cerebroside  (cytosol)

127. N-Acetylmuramoyl-Ala amidohydrolase, EC 3.5.1.28
   H2O + N-Acetylmuramoyl-Ala <=> L-Alanine + N-Acetyl-D-muramoate  (cytosol)

128. N-Acetylmuramoyl-Ala amidohydrolase, EC 3.5.1.28
   H2O + N-Acetylmuramoyl-Ala <=> L-Alanine + N-Acetylmuramate  (cytosol)

129. Trihexosylceramide N-acetylhexosaminohydrolase, EC 3.2.1.52
   H2O + Globoside => N-Acetyl-D-chondrosamine + Trihexosylceramide  (cytosol)

130. 3-Phospho-D-erythronate hydro-lyase, EC 4.2.1.11
   3-Phospho-D-erythronate <=> H2O + Phosphoenol-4-deoxy-3-tetrulosonate  (cytosol)

131. (S)-4-Amino-5-oxopentanoate:NADP+ 5-oxidoreductase, EC 1.2.1.41
   NADP + Phosphate + L-Glutamate1-semialdehyde <=> NADPH + L-Glutamyl 1-phosphate  (cytosol)

132. Glycodeoxycholate amidohydrolase, EC 3.5.1.24
   H2O + Glycodeoxycholate <=> Glycine + Deoxycholate  (cytosol)

133. Taurodeoxycholate amidohydrolase, EC 3.5.1.24
   H2O + Taurodeoxycholate <=> Taurine + Deoxycholate  (cytosol)

134. UDPgalactose:beta-D-galactosyl-1,4-N-acetyl-D-glucosamine, EC 2.4.1.87
   UDP-galactose + N-Acetyllactosamine <=> UDP + alpha-D-Galactosyl-1,3-beta-D-galactosyl-1,4-N-acetyl-D-glucosamine  (cytosol)

135. UDPgalactose:beta-D-galactosyl-beta-1,4-N-acetyl-D-glucosaminyl-, EC 2.4.1.87
   UDP-galactose + beta-D-Galactosyl-beta-1,4-N-acetyl-D-glucosaminylglycopeptide <=> UDP + alpha-D-Galactosyl-1,3-D-galactosylbeta-1,4-N-acetyglucosaminyl- glycopeptide  (cytosol)

136. ATP:L-methione S-adenosyltransferase, EC 2.5.1.6
   H2O + ATP + Selenomethionine <=> Phosphate + PPi + Se-Adenosylselenomethionine  (cytosol)

137. dTDP-6-deoxy-L-mannose:NADP+ 4-oxidoreductase, EC 1.1.1.133
   NADPH + H+ + GDP-4-oxo-L-rhamnose => NADP + GDP-L-rhamnose  (cytosol)

138. rxn03282, EC 1.1.1.1
   NAD + 5beta-Cholestane-3alpha,7alpha,26-triol <=> NADH + H+ + 3alpha,7alpha-Dihydroxy-5beta-cholestan-26-al  (cytosol)

139. Se-Adenosylselenohomocysteine hydrolase, EC 3.3.1.1
   H2O + Se-Adenosylselenohomocysteine <=> Adenosine + Selenohomocysteine  (cytosol)

140. Bilirubin beta-diglucuronide glucuronosohydrolase, EC 3.2.1.31
   2 H2O + 4 H+ + Bilirubin-bisglucuronoside => 2 Glucuronate + D-Urobilinogen  (cytosol)

141. Bilirubin beta-diglucuronide glucuronosohydrolase, EC 1.-.-.-, 3.2.1.31
   2 H2O + 6 H+ + Bilirubin-bisglucuronoside + Donor <=> 2 Glucuronate + D-Urobilinogen + Oxidized donor  (cytosol)

142. Undecaprenyl-diphospho-N-acetylmuramoyl-(N-acetylglucosamine)-, EC 6.3.1.2
   ATP + NH3 + Undecaprenyl-diphospho-N-acetylmuramoyl--N-acetylglucosamine-L-ala-D-glu-meso-2-6-diaminopimeloyl-D-ala-D-ala => ADP + Phosphate + H+ + Undecaprenyl-diphospho-N-acetylmuramoyl-(N-acetylglucosamine)-L-alanyl-D-glutaminyl-meso-2,6-diaminopimeloyl-D-alanyl-D-alanine  (cytosol)

143. Gal-beta1->3GalNAc-beta1->4Gal-beta1->4Glc-beta1->1'Cer, EC 3.2.1.23
   H2O + GA1 => Galactose + GA2  (cytosol)

144. beta-D-Galactosyl-1,4-beta-D-glucosylceramide, EC 3.2.1.52
   H2O + GA2 => N-Acetyl-D-chondrosamine + LacCer  (cytosol)

145. rxn03548, EC 1.1.1.1
   trans-3-Chloro-2-propene-1-ol => 2 H+ + 3-Chloroallyl aldehyde  (cytosol)

146. rxn03549, EC 1.1.1.1
   cis-3-Chloro-2-propene-1-ol => 2 H+ + 3-Chloroallyl aldehyde  (cytosol)

147. trans-hexaprenyltranstransferase, EC 2.5.1.30
   Isopentenyldiphosphate + all-trans-Hexaprenyl diphosphate => PPi + all-trans-Heptaprenyl diphosphate  (cytosol)

148. UDPMurAc(oyl-L-Ala-D-gamma-Glu-L-Lys-D-Ala-D-Ala):undecaprenyl-, EC 2.7.8.13
   Undecaprenylphosphate + UDP-N-acetylmuramoyl-L-alanyl-D-glutamyl-L-lysyl-D-alanyl-D-alanine <=> UMP + N-acetylmuramoyl-L-alanyl-D-glutamyl-L-lysyl-D-alanyl-D-alanine-diphosphoundecaprenol  (cytosol)

149. UDP-N-acetylglucosamine-N-acetylmuramyl-(pentapeptide)pyrophosphoryl-undecaprenol N-acetylglucosamine transferase, EC 2.4.1.227
   UDP-N-acetylglucosamine + N-acetylmuramoyl-L-alanyl-D-glutamyl-L-lysyl-D-alanyl-D-alanine-diphosphoundecaprenol <=> UDP + Undecaprenyl-diphospho-N-acetylmuramoyl-(N-acetylglucosamine)-L-alanyl-D-glutamyl-L-lysyl-D-alanyl-D-alanine  (cytosol)

150. Undecaprenyl-diphospho-N-acetylmuramoyl-(N-acetylglucosamine)-, EC 6.3.1.2
   ATP + NH3 + Undecaprenyl-diphospho-N-acetylmuramoyl-(N-acetylglucosamine)-L-alanyl-D-glutamyl-L-lysyl-D-alanyl-D-alanine => ADP + Phosphate + H+ + Undecaprenyl-diphospho-N-acetylmuramoyl-(N-acetylglucosamine)-L-alanyl-D-glutaminyl-L-lysyl-D-alanyl-D-alanine  (cytosol)

151. di-trans,poly-cis-decaprenyl-diphosphate:isopentenyl-diphosphate, EC 2.5.1.31
   Isopentenyldiphosphate + all trans Decaprenyl diphosphate => PPi + Bactoprenyl diphosphate  (cytosol)

152. murein polymerizing transglycosylase 2 (three linked units)
   Undecaprenyl-diphospho-N-acetylmuramoyl--N-acetylglucosamine-L-ala-D-glu-meso-2-6-diaminopimeloyl-D-ala-D-ala + two linked disacharide pentapeptide murein units (uncrosslinked, middle of chain) <=> Bactoprenyl diphosphate + three linked disacharide pentapeptide murein units (uncrosslinked, middle of chain)  (cytosol)

153. murein crosslinking transpeptidase 1A:(A2pm->D-ala) (periplasm)
   three linked disacharide pentapeptide murein units (uncrosslinked, middle of chain) <=> 2 D-Alanine + three disacharide linked murein units (pentapeptide crosslinked tetrapeptide (A2pm->D-ala) tetrapeptide corsslinked tetrapeptide (A2pm->D-ala)) (middle of chain)  (cytosol)

154. murein D,D-carboxypeptidase (murein5px4p) (periplasm), EC 3.4.16.4
   H2O + two disacharide linked murein units, pentapeptide crosslinked tetrapeptide (A2pm->D-ala) (middle of chain) <=> D-Alanine + two disacharide linked murein units, tetrapeptide corsslinked tetrapeptide (A2pm->D-ala) (middle of chain)  (cytosol)

155. murein D,D-carboxypeptidase (murein5px4px4p) (periplasm), EC 3.4.16.4
   H2O + three disacharide linked murein units (pentapeptide crosslinked tetrapeptide (A2pm->D-ala) tetrapeptide corsslinked tetrapeptide (A2pm->D-ala)) (middle of chain) <=> D-Alanine + three disacharide linked murein units (tetrapeptide crosslinked tetrapeptide (A2pm->D-ala) & tetrapeptide corsslinked tetrapeptide (A2pm->D-ala)) (middle of chain)  (cytosol)

156. murein D,D-carboxypeptidase (murein5p5p) (periplasm), EC 3.4.16.4
   H2O + two linked disacharide pentapeptide murein units (uncrosslinked, middle of chain) <=> D-Alanine + two linked disacharide pentapeptide and tetrapeptide murein units (uncrosslinked, middle of chain)  (cytosol)

157. murein D,D-carboxypeptidase (murein5p4p) (periplasm), EC 3.4.16.4
   H2O + two linked disacharide pentapeptide and tetrapeptide murein units (uncrosslinked, middle of chain) <=> D-Alanine + two linked disacharide tetrapeptide murein units (uncrosslinked, middle of chain)  (cytosol)

158. murein D,D-carboxypeptidase (murein5p3p) (periplasm), EC 3.4.16.4
   H2O + two linked disacharide pentapeptide and tripeptide murein units (uncrosslinked, middle of chain) <=> D-Alanine + two linked disacharide tetrapeptide and tripeptide murein units (uncrosslinked, middle of chain)  (cytosol)

159. murein L,D-carboxypeptidase (murein4p3p) (periplasm), EC 3.4.17.13
   H2O + two linked disacharide tetrapeptide and tripeptide murein units (uncrosslinked, middle of chain) <=> D-Alanine + two linked disacharide tripeptide murein units (uncrosslinked, middle of chain)  (cytosol)

160. D-alanine-poly(phosphoribitol) ligase, EC 6.1.1.13
   45 ATP + 45 D-Alanine + Prenol-45n teichoic acid => 45 PPi + 45 AMP + Prenol-45n teichoic acid-alanine substituted  (cytosol)

161. murein D,D-endopeptidase (murein5px4p) (periplasm)
   H2O + two disacharide linked murein units, pentapeptide crosslinked tetrapeptide (A2pm->D-ala) (middle of chain) <=> two linked disacharide pentapeptide and tetrapeptide murein units (uncrosslinked, middle of chain)  (cytosol)

162. 5'-ribonucleotide phosphohydrolase, EC 3.1.3.5
   H2O + 5'-Ribonucleotide => Phosphate + H+ + Ribonucleoside  (cytosol)

163. FACOAL140(ISO), EC 6.2.1.3
   ATP + CoA + H+ + fa1 => PPi + AMP + fa1coa  (cytosol)

164. G3POA_BS, EC 2.3.1.15
   Glycerol-3-phosphate + 0.1 Palmitoyl-CoA + 0.03 strcoa + 0.03 Myristoyl-CoA + 0.07 fa11coa + 0.17 fa12coa + 0.01 fa1coa + 0.2 fa3coa + 0.34 fa4coa + 0.05 fa6coa <=> CoA + 0.01 1ag3p_BS  (cytosol)

165. glycerol-3-phosphate O-acyltransferase, EC 2.3.1.15
   Glycerol-3-phosphate + 0.1 Palmitoyl-CoA + 0.03 strcoa + 0.03 Myristoyl-CoA + 0.07 Iso-C17:0 CoA + 0.17 Anteiso-C17:0 CoA + 0.01 Iso-C14:0 CoA + 0.2 Iso-C15:0 CoA + 0.34 Anteiso-C15:0 CoA + 0.05 Iso-C16:0 CoA <=> CoA + 0.01 1ag3p_BS  (cytosol)

166. isotetradecanoyl-glycerol-3-phosphate O-acyltransferase, EC 2.3.1.15
   Glycerol-3-phosphate + fa1coa => CoA + 1-isotetradecanoyl-sn-glycerol 3-phosphate  (cytosol)

167. isotetradecanoyl-1-acylglycerol-3-phosphate O-acyltransferase, EC 2.3.1.51
   fa1coa + 1-isotetradecanoyl-sn-glycerol 3-phosphate => CoA + 1,2-diisotetradecanoyl-sn-glycerol 3-phosphate  (cytosol)

168. FACOAL150(anteiso), EC 6.2.1.3
   ATP + CoA + H+ + fa4 => PPi + AMP + fa4coa  (cytosol)

169. anteisopentadecanoyl-glycerol-3-phosphate O-acyltransferase, EC 2.3.1.15
   Glycerol-3-phosphate + fa4coa => CoA + 1-anteisopentadecanoyl-sn-glycerol 3-phosphate  (cytosol)

170. anteisopentadecanoyl-1-acylglycerol-3-phosphate O-acyltransferase, EC 2.3.1.51
   fa4coa + 1-anteisopentadecanoyl-sn-glycerol 3-phosphate => CoA + 1,2-dianteisopentadecanoyl-sn-glycerol 3-phosphate  (cytosol)

171. FACOAL150(ISO), EC 6.2.1.3
   ATP + CoA + H+ + fa3 => PPi + AMP + fa3coa  (cytosol)

172. isopentadecanoyl-glycerol-3-phosphate O-acyltransferase, EC 2.3.1.15
   Glycerol-3-phosphate + fa3coa => CoA + 1-isopentadecanoyl-sn-glycerol 3-phosphate  (cytosol)

173. isopentadecanoyl-1-acylglycerol-3-phosphate O-acyltransferase, EC 2.3.1.51
   fa3coa + 1-isopentadecanoyl-sn-glycerol 3-phosphate => CoA + 1,2-diisopentadecanoyl-sn-glycerol 3-phosphate  (cytosol)

174. FACOAL160(ISO), EC 6.2.1.3
   ATP + CoA + H+ + fa6 => PPi + AMP + fa6coa  (cytosol)

175. isohexadecanoyl-glycerol-3-phosphate O-acyltransferase, EC 2.3.1.15
   Glycerol-3-phosphate + fa6coa => CoA + 1-isohexadecanoyl-sn-glycerol 3-phosphate  (cytosol)

176. isohexadecanoyl-1-acylglycerol-3-phosphate O-acyltransferase, EC 2.3.1.51
   fa6coa + 1-isohexadecanoyl-sn-glycerol 3-phosphate => CoA + 1,2-diisohexadecanoyl-sn-glycerol 3-phosphate  (cytosol)

177. FACOAL170(anteiso), EC 6.2.1.3
   ATP + CoA + H+ + fa12 => PPi + AMP + fa12coa  (cytosol)

178. anteisoheptadecanoyl-glycerol-3-phosphate O-acyltransferase, EC 2.3.1.15
   Glycerol-3-phosphate + fa12coa => CoA + 1-anteisoheptadecanoyl-sn-glycerol 3-phosphate  (cytosol)

179. anteisoheptadecanoyl-1-acylglycerol-3-phosphate O-acyltransferase, EC 2.3.1.51
   fa12coa + 1-anteisoheptadecanoyl-sn-glycerol 3-phosphate => CoA + 1,2-dianteisoheptadecanoyl-sn-glycerol 3-phosphate  (cytosol)

180. FACOAL170(ISO), EC 6.2.1.3
   ATP + CoA + H+ + fa11 => PPi + AMP + fa11coa  (cytosol)

181. isoheptadecanoyl-glycerol-3-phosphate O-acyltransferase, EC 2.3.1.15
   Glycerol-3-phosphate + fa11coa => CoA + 1-isoheptadecanoyl-sn-glycerol 3-phosphate  (cytosol)

182. isoheptadecanoyl-1-acylglycerol-3-phosphate O-acyltransferase, EC 2.3.1.51
   fa11coa + 1-isoheptadecanoyl-sn-glycerol 3-phosphate => CoA + 1,2-diisoheptadecanoyl-sn-glycerol 3-phosphate  (cytosol)

183. tetradecanoyl-ACP:[acyl-carrier-protein] transferase, EC 2.3.1.1
   CoA + Myristoyl-ACP <=> Myristoyl-CoA + ACP  (cytosol)

184. myristoyl-glycerol-3-phosphate O-acyltransferase, EC 2.3.1.15
   Glycerol-3-phosphate + Myristoyl-CoA => CoA + 1-tetradecanoyl-sn-glycerol 3-phosphate  (cytosol)

185. 1-tetradecanoyl-sn-glycerol 3-phosphate O-acyltransferase (n-C14:0), EC 2.3.1.51
   Myristoyl-ACP + 1-tetradecanoyl-sn-glycerol 3-phosphate => ACP + 1,2-ditetradecanoyl-sn-glycerol 3-phosphate  (cytosol)

186. 1-tetradec-7-enoyl-sn-glycerol 3-phosphate O-acyltransferase (n-C14:1), EC 2.3.1.51
   Tetradecenoyl-ACP + 1-tetradec-7-enoyl-sn-glycerol 3-phosphate <=> ACP + 1,2-ditetradec-7-enoyl-sn-glycerol 3-phosphate  (cytosol)

187. 1-octadec-7-enoyl-sn-glycerol 3-phosphate O-acyltransferase (n-C18:1), EC 2.3.1.51
   Octadecenoyl-ACP + 1-octadec-11-enoyl-sn-glycerol 3-phosphate <=> ACP + 1,2-dioctadec-11-enoyl-sn-glycerol 3-phosphate  (cytosol)

188. glycerol-3-phosphate acyltransferase (C14:1), EC 2.3.1.15
   Glycerol-3-phosphate + Tetradecenoyl-ACP <=> ACP + 1-tetradec-7-enoyl-sn-glycerol 3-phosphate  (cytosol)

189. glycerol-3-phosphate acyltransferase (C18:1), EC 2.3.1.15
   Glycerol-3-phosphate + Octadecenoyl-ACP <=> ACP + 1-octadec-11-enoyl-sn-glycerol 3-phosphate  (cytosol)

190. Lysophospholipase L1 (2-acylglycerophosphotidate, n-C18:1) (periplasm), EC 3.1.1.5
   H2O + 1-octadec-11-enoyl-sn-glycerol 3-phosphate => H+ + Glycerol-3-phosphate + octadecenoate  (cytosol)

191. glycerol-3-phosphate acyltransferase (C12:0), EC 2.3.1.15
   Glycerol-3-phosphate + Dodecanoyl-ACP => ACP + 1-dodecanoyl-sn-glycerol 3-phosphate  (cytosol)

192. 1-tetradecanoyl-sn-glycerol 3-phosphate O-acyltransferase (n-C12:0), EC 2.3.1.51
   Dodecanoyl-ACP + 1-dodecanoyl-sn-glycerol 3-phosphate => ACP + 1,2-didodecanoyl-sn-glycerol 3-phosphate  (cytosol)

193. Phospholipase A1 (phosphatidate, n-C12:0) (periplasm), EC 3.1.1.32
   H2O + 1,2-didodecanoyl-sn-glycerol 3-phosphate => H+ + ddca + 2-dodecanoyl-sn-glycerol 3-phosphate  (cytosol)

194. fatty-acid-CoA ligase (dodecanoate transport via vectoral Co-A coupling), EC 6.2.1.3
   ATP + CoA + H+ + ddca => PPi + AMP + Lauroyl-CoA  (cytosol)

195. Lysophospholipase L2 (2-acylglycerophosphotidate, n-C12:0), EC 3.1.1.5
   H2O + 2-dodecanoyl-sn-glycerol 3-phosphate => H+ + Glycerol-3-phosphate + ddca  (cytosol)

196. glycerol-3-phosphate acyltransferase (C14:0), EC 2.3.1.15
   Glycerol-3-phosphate + Myristoyl-ACP => ACP + 1-tetradecanoyl-sn-glycerol 3-phosphate  (cytosol)

197. Lysophospholipase L1 (2-acylglycerophosphotidate, n-C14:0) (periplasm), EC 3.1.1.5
   H2O + 1-tetradecanoyl-sn-glycerol 3-phosphate => H+ + Glycerol-3-phosphate + Myristic acid  (cytosol)

198. glycerol-3-phosphate acyltransferase (C16:0), EC 2.3.1.15
   Glycerol-3-phosphate + Palmitoyl-ACP => ACP + 1-hexadecanoyl-sn-glycerol 3-phosphate  (cytosol)

199. 1-hexadecanoyl-sn-glycerol 3-phosphate O-acyltransferase (n-C16:0), EC 2.3.1.51
   Palmitoyl-ACP + 1-hexadecanoyl-sn-glycerol 3-phosphate => ACP + 1,2-dihexadecanoyl-sn-glycerol 3-phosphate  (cytosol)

200. Phospholipase A1 (phosphatidate, n-C16:0) (periplasm), EC 3.1.1.32
   H2O + 1,2-dihexadecanoyl-sn-glycerol 3-phosphate => H+ + Palmitate + 2-hexadecanoyl-sn-glycerol 3-phosphate  (cytosol)

201. Lysophospholipase L2 (2-acylglycerophosphotidate, n-C16:0), EC 3.1.1.5
   H2O + 2-hexadecanoyl-sn-glycerol 3-phosphate => H+ + Glycerol-3-phosphate + Palmitate  (cytosol)

202. glycerol-3-phosphate acyltransferase (C16:1), EC 2.3.1.15
   Glycerol-3-phosphate + Hexadecenoyl-ACP => ACP + 1-hexadec-9-enoyl-sn-glycerol 3-phosphate  (cytosol)

203. 1-hexadec-7-enoyl-sn-glycerol 3-phosphate O-acyltransferase (n-C16:1), EC 2.3.1.51
   Hexadecenoyl-ACP + 1-hexadec-9-enoyl-sn-glycerol 3-phosphate => ACP + 1,2-dihexadec-9-enoyl-sn-glycerol 3-phosphate  (cytosol)

204. Phospholipase A1 (phosphatidate, n-C16:1) (periplasm), EC 3.1.1.32
   H2O + 1,2-dihexadec-9-enoyl-sn-glycerol 3-phosphate => H+ + hexadecenoate + 2-hexadec-9-enoyl-sn-glycerol 3-phosphate  (cytosol)

205. fatty-acid-CoA ligase (hexadecenoate transport via vectoral Co-A coupling), EC 6.2.1.3
   ATP + CoA + H+ + hexadecenoate => PPi + AMP + Hexadecenoyl-CoA  (cytosol)

206. Lysophospholipase L2 (2-acylglycerophosphotidate, n-C16:1), EC 3.1.1.5
   H2O + 2-hexadec-9-enoyl-sn-glycerol 3-phosphate => H+ + Glycerol-3-phosphate + hexadecenoate  (cytosol)

207. glycerol-3-phosphate acyltransferase (C18:0), EC 2.3.1.15
   Glycerol-3-phosphate + Octadecanoyl-ACP => ACP + 1-octadecanoyl-sn-glycerol 3-phosphate  (cytosol)

208. 1-octadecanoyl-sn-glycerol 3-phosphate O-acyltransferase (n-C18:0), EC 2.3.1.51
   Octadecanoyl-ACP + 1-octadecanoyl-sn-glycerol 3-phosphate => ACP + 1,2-dioctadecanoyl-sn-glycerol 3-phosphate  (cytosol)

209. Phospholipase A1 (phosphatidate, n-C18:0) (periplasm), EC 3.1.1.32
   H2O + 1,2-dioctadecanoyl-sn-glycerol 3-phosphate => H+ + ocdca + 2-octadecanoyl-sn-glycerol 3-phosphate  (cytosol)

210. fatty-acid-CoA ligase (octadecanoate transport via vectoral Co-A coupling), EC 6.2.1.3
   ATP + CoA + H+ + ocdca => PPi + AMP + strcoa  (cytosol)

211. stearoyl-1-acylglycerol-3-phosphate O-acyltransferase, EC 2.3.1.51
   strcoa + 1-octadecanoyl-sn-glycerol 3-phosphate => CoA + 1,2-dioctadecanoyl-sn-glycerol 3-phosphate  (cytosol)

212. Phospholipase A2 (phosphatidate, n-C18:0) (periplasm), EC 3.1.1.4
   H2O + 1,2-dioctadecanoyl-sn-glycerol 3-phosphate => H+ + ocdca + 1-octadecanoyl-sn-glycerol 3-phosphate  (cytosol)

213. Phospholipase A2 (phosphatidylethanolamine, n-C18:0) (periplasm), EC 3.1.1.4
   H2O + phosphatidylethanolamine dioctadecanoyl <=> 3 H+ + ocdca + L-2-Lysophosphatidylethanolamine  (cytosol)